N-acetylmuramate degradation in Scandinavium goeteborgense

Class: Amino-sugar metabolism. Proteins placed by automatic annotation (unreviewed entries).

Member: N-acetylmuramic acid 6-phosphate etherase (EC 4.2.1.126). Genes: murQ (EC847_1182, A0A4R6E1C0), murQ (EC847_11663, A0A4R6E423)
  N-acetyl-D-muramate 6-phosphate + H2O = N-acetyl-D-glucosamine 6-phosphate + (R)-lactate [RHEA:26410]
